Phenylalanine, tyrosine and tryptophan biosynthesis - Constantimarinum furrinae
KEGG pathway alti00400
Organism: Constantimarinum furrinae (Prokaryotes > Bacteria > Bacteroidota > Constantimarinum)
The steps and any description are KEGG's general ones. This genome's genes are matched to them by orthology.
Only part of this genome's gene assignments is listed here.
Class: Metabolism > Amino acid metabolism

Reactions:
Shikimate => Shikimate 3-phosphate. ATP + Shikimate <=> ADP + Shikimate 3-phosphate (R02412, EC 2.7.1.71). Catalysed by shikimate kinase: ALE3EI_0044.
1-(2-Carboxyphenylamino)-1-deoxy-D-ribulose 5-phosphate <=> Indoleglycerol phosphate. 1-(2-Carboxyphenylamino)-1-deoxy-D-ribulose 5-phosphate <=> Indoleglycerol phosphate + CO2 + H2O (R03508, EC 4.1.1.48). Catalysed by indole-3-glycerol phosphate synthase: ALE3EI_1640.
Indoleglycerol phosphate <=> L-Tryptophan. L-Serine + Indoleglycerol phosphate <=> L-Tryptophan + D-Glyceraldehyde 3-phosphate + H2O (R02722, EC 4.2.1.20). Catalysed by tryptophan synthase alpha chain: ALE3EI_1637.
Phenylpyruvate <=> L-Phenylalanine. L-Phenylalanine + 2-Oxoglutarate <=> Phenylpyruvate + L-Glutamate (R00694, EC 2.6.1.1). Catalysed by aspartate aminotransferase: ALE3EI_0250.
3-(4-Hydroxyphenyl)pyruvate <=> L-Tyrosine. L-Tyrosine + 2-Oxoglutarate <=> 3-(4-Hydroxyphenyl)pyruvate + L-Glutamate (R00734, EC 2.6.1.1). Catalysed by aspartate aminotransferase: ALE3EI_0250.
Indoleglycerol phosphate <=> Indole. Indoleglycerol phosphate <=> Indole + D-Glyceraldehyde 3-phosphate (R02340, EC 4.2.1.20). Catalysed by tryptophan synthase alpha chain: ALE3EI_1637.
Indole => L-Tryptophan. L-Serine + Indole <=> L-Tryptophan + H2O (R00674, EC 4.2.1.20). Catalysed by tryptophan synthase alpha chain: ALE3EI_1637.

Modules complete in this genome:
Tryptophan biosynthesis, chorismate => tryptophan (M00023)
